# Mannose type O-glycan biosynthesis - Komagataella phaffii
KEGG pathway ppa00515
Organism: Komagataella phaffii (Eukaryotes > Fungi > Ascomycetes > Pichiomycetes)
The steps and any description are KEGG's general ones. This genome's genes are matched to them by orthology.
Class: Metabolism > Glycan biosynthesis and metabolism

Biosynthesis of mammalian O-mannosyl glycans is initiated by the transfer of mannose from mannose-P-Dol to serine or threonine residue, followed by extensions with N-acetylglucosamine (GlcNAc) and galactose (Gal) to generate core M1, M2 and M3 glycans. Core M1 and M2 glycans can then be further attached by fucose residues, sialic acid terminals and sulfatded glucuroinc acid terminals. Core M3 glycan is involved in the synthesis of alpha-dystroglycan, a heavily glycosylated protein found in muscle and brain tissues. Core M3 glycan contains a tandem repeat of ribitol 5-phosphate (Rbo5P) and -alpha3-GlcA-beta3-Xyl- repeating structures. Defects of genes encoding core glycans and modified core M3 glycans are associated with various congenital diseases, such as muscular dystrophies caused by reduced O-mannosylation of alpha-dystroglycan in skeletal muscles.

Reactions
- Dolichyl phosphate D-mannose + [Protein]-L-serine => (Man)1 (Ser/Thr)1. Dolichyl phosphate D-mannose + [Protein]-L-serine <=> Dolichyl phosphate + G13027 (R07620, EC 2.4.1.109). Catalysed by dolichyl-phosphate-mannose-protein mannosyltransferase: PAS_chr1-1_0286, PAS_chr2-1_0212, PAS_chr2-1_0256, PAS_chr4_0777.

Compounds on the reference map, across all species
CTP; CDP-ribitol; D-Ribitol 5-phosphate; [Protein]-L-serine; Dolichyl phosphate D-mannose; (GlcNAc)1 (Man)1 (Ser/Thr)1; (Man)1 (Ser/Thr)1; (GlcNAc)2 (Man)1 (Ser/Thr)1; (Gal)1 (GlcA)1 (GlcNAc)1 (Man)1 (Ser/Thr)1; (Gal)2 (GlcA)1 (GlcNAc)2 (Man)1 (Ser/Thr)1; O-Mannose core M1; (Gal)1 (GlcNAc)1 (Man)1 (Neu5Ac)1 (Ser/Thr)1; O-Mannose core M2; (GlcNAc)1 (Man)1 (Ser/Thr)1; (Gal)1 (GlcA)1 (GlcNAc)1 (Man)1 (S)1 (Ser/Thr)1; (Gal)2 (GlcA)1 (GlcNAc)2 (Man)1 (S)1 (Ser/Thr)1; (Gal)2 (GlcNAc)2 (Man)1 (Neu5Ac)2 (Ser/Thr)1; O-mannose core M3; Phospho-core M3; (GalNAc)1 (GlcNAc)1 (Man)1 (Rib-ol)1 (P)2 (Ser/Thr)1; (GalNAc)1 (GlcNAc)1 (Man)1 (Rib-ol)2 (P)3 (Ser/Thr)1; (GalNAc)1 (GlcNAc)1 (Man)1 (Rib-ol)2 (Xyl)1 (P)3 (Ser/Thr)1; (GalNAc)1 (GlcA)1 (GlcNAc)1 (Man)1 (Rib-ol)2 (Xyl)1 (P)3 (Ser/Thr)1; (GalNAc)1 (GlcA)1 (GlcNAc)1 (Man)1 (Rib-ol)2 (Xyl)2 (P)3 (Ser/Thr)1; (GalNAc)1 (GlcA)2 (GlcNAc)1 (Man)1 (Rib-ol)2 (Xyl)2 (P)3 (Ser/Thr)1; (GalNAc)1 (GlcA)2 (GlcNAc)1 (Man)1 (Rib-ol)2 (Xyl)2 (*)1 (P)3 (Ser/Thr)1; (Gal)1 (GlcNAc)1 (LFuc)1 (Man)1 (Ser/Thr)1

Related pathways
- N-Glycan biosynthesis
